A KEGG organism pathway
Organism: Bacteroides cellulosilyticus (Prokaryotes > Bacteria > Bacteroidota > Bacteroides)
The steps and any description are KEGG's general ones. This genome's genes are matched to them by orthology.

Interactions and regulation (reference wiring, genes placed by orthology)
Key: -> activation, -| inhibition, => induced expression, =| repressed expression, --- binding, -+- dissociation, ..> indirect effect, -/- lost interaction, ... state change.
yvqK_1/yvqK_2 -> Cob(II)alamin (binding/association)
Cobamide coenzyme -> mutB/mutA
Cobamide coenzyme --- BcellWH2_03993 [MMAA]
BcellWH2_03993 [MMAA] --- mutB/mutA

Genes
yvqK_1 (BcellWH2_00338): Cob(I)yrinic acid a,c-diamide adenosyltransferase [K00798; EC 2.5.1.17]
yvqK_2 (BcellWH2_03373): Cob(I)yrinic acid a,c-diamide adenosyltransferase [K00798; EC 2.5.1.17]
BcellWH2_03993: putative GTPase [K07588; EC 3.6.5.-]
mutB (BcellWH2_01564): Methylmalonyl-CoA mutase large subunit [K01847; EC 5.4.99.2]
mutA (BcellWH2_01565): Methylmalonyl-CoA mutase small subunit [K01847; EC 5.4.99.2]
metH_2 (BcellWH2_01131): Methionine synthase [K00548; EC 2.1.1.13]

This pathway is Cobalamin transport and metabolism - Bacteroides cellulosilyticus.
KEGG pathway bcel04980
Class: Organismal Systems > Digestive system
